Chorismate biosynthesis in Fusobacterium gonidiaformans 3-1-5R

Class: Metabolic intermediate biosynthesis. Proteins placed by automatic annotation (unreviewed entries).

Sub-pathway: chorismate from D-erythrose 4-phosphate and phosphoenolpyruvate
Step 3 of 7: 3-dehydroquinate dehydratase (EC 4.2.1.10). Genes: aroQ (FSBG_00246, E5BF68)
  3-dehydroquinate = 3-dehydroshikimate + H2O [RHEA:21096]
Step 4 of 7: shikimate dehydrogenase (NADP(+)) (EC 1.1.1.25). Genes: aroE (FSBG_00247, E5BF69)
  shikimate + NADP(+) = 3-dehydroshikimate + NADPH + H(+) [RHEA:17737]
Step 5 of 7: shikimate kinase (EC 2.7.1.71). Genes: aroK (FSBG_00003, E5BEH5)
  shikimate + ATP = 3-phosphoshikimate + ADP + H(+) [RHEA:13121]
Step 6 of 7: 3-phosphoshikimate 1-carboxyvinyltransferase (EC 2.5.1.19). Genes: aroA (FSBG_00250, E5BF72)
  3-phosphoshikimate + phosphoenolpyruvate = 5-O-(1-carboxyvinyl)-3-phosphoshikimate + phosphate [RHEA:21256]
Step 7 of 7: chorismate synthase (EC 4.2.3.5). Genes: aroC (FSBG_00249, E5BF71)
  5-O-(1-carboxyvinyl)-3-phosphoshikimate = chorismate + phosphate [RHEA:21020]
